# DNA replication - Gordonia insulae
KEGG pathway gom03030
Organism: Gordonia insulae (Prokaryotes > Bacteria > Actinomycetota > Gordonia)
Genes are placed on KEGG's reference pathway by orthology. The organism may not use every step.
Class: Genetic Information Processing > Replication and repair

## Genes
polC (D7316_00237): DNA polymerase III PolC-type [K02342; EC 2.7.7.7]
dnaE1 (D7316_00298): DNA polymerase III subunit alpha [K02337; EC 2.7.7.7]
dnaX_1 (D7316_03948): DNA polymerase III subunit gamma/tau [K02343; EC 2.7.7.7]
dnaX_2 (D7316_04067): DNA polymerase III subunit gamma/tau [K02341; EC 2.7.7.7]
D7316_00086: hypothetical protein [K02340; EC 2.7.7.7]
dnaN (D7316_03636): DNA polymerase III subunit beta [K02338; EC 2.7.7.7]
dnaB (D7316_03289): Replicative DNA helicase [K02314; EC 5.6.2.3]
dnaG (D7316_00129): DNA primase [K02316; EC 2.7.7.101]
ssb2 (D7316_00534): Single-stranded DNA-binding protein 2 [K03111]
ssb (D7316_03294): Single-stranded DNA-binding protein [K03111]
rnhA (D7316_03072): Ribonuclease HI [K03469; EC 3.1.26.4]
rnhB (D7316_00609): Ribonuclease HII [K03470; EC 3.1.26.4]
polA (D7316_00398): DNA polymerase I [K02335; EC 2.7.7.7]
ligA (D7316_05440): DNA ligase A [K01972; EC 6.5.1.2]
